# Ubiquinone and other terpenoid-quinone biosynthesis - Solea senegalensis (Senegalese sole)
KEGG pathway ssen00130
Organism: Solea senegalensis (Senegalese sole) (Eukaryotes > Animals > Fishes > other Teleostei)
Genes are placed on KEGG's reference pathway by orthology. The organism may not use every step.
Class: Metabolism > Metabolism of cofactors and vitamins

## Ubiquinone biosynthesis, eukaryotes, 4-hydroxybenzoate + polyprenyl-PP => ubiquinone (module M00128, complete in this genome)
Step 1: 4-Hydroxybenzoate + all-trans-Polyprenyl diphosphate => 4-Hydroxy-3-polyprenylbenzoate. all-trans-Polyprenyl diphosphate + 4-Hydroxybenzoate <=> 4-Hydroxy-3-polyprenylbenzoate + Diphosphate (R05000, EC 2.5.1.39). Catalysed by 4-hydroxybenzoate polyprenyltransferase: coq2 (122769753).
Step 2: 4-Hydroxy-3-polyprenylbenzoate => 3,4-Dihydroxy-5-polyprenylbenzoate. 4-Hydroxy-3-polyprenylbenzoate + 2 Reduced [2Fe-2S] ferredoxin + Oxygen + 2 H+ <=> 3,4-Dihydroxy-5-polyprenylbenzoate + 2 Oxidized [2Fe-2S] ferredoxin + H2O (R08770, EC 1.14.15.45). Catalysed by 4-hydroxy-3-polyprenylbenzoate 5-hydroxylase / 2-methoxy-6-polyprenylphenol 4-hydroxylase: coq6 (122782666).
Step 3: 3,4-Dihydroxy-5-polyprenylbenzoate => 3-Methoxy-4-hydroxy-5-polyprenylbenzoate. 3,4-Dihydroxy-5-polyprenylbenzoate + S-Adenosyl-L-methionine <=> 3-Methoxy-4-hydroxy-5-polyprenylbenzoate + S-Adenosyl-L-homocysteine (R08771, EC 2.1.1.114). Catalysed by polyprenyldihydroxybenzoate methyltransferase / 3-demethylubiquinol 3-O-methyltransferase: coq3 (122774200).
Step 4: 3-Methoxy-4-hydroxy-5-polyprenylbenzoate => 2-Polyprenyl-6-methoxyphenol. 3-Methoxy-4-hydroxy-5-polyprenylbenzoate <=> 2-Polyprenyl-6-methoxyphenol + CO2 (R08772, EC 4.1.1.130). Catalysed by 4-hydroxy-3-methoxy-5-polyprenylbenzoate decarboxylase: coq4 (122758003).
Step 5: 2-Polyprenyl-6-methoxyphenol => 2-Methoxy-6-all-trans-polyprenyl-1,4-benzoquinol. 2-Polyprenyl-6-methoxyphenol + 2 Reduced [2Fe-2S] ferredoxin + Oxygen + 2 H+ <=> 2-Methoxy-6-all-trans-polyprenyl-1,4-benzoquinol + 2 Oxidized [2Fe-2S] ferredoxin + H2O (R13426, EC 1.14.15.46). Catalysed by 4-hydroxy-3-polyprenylbenzoate 5-hydroxylase / 2-methoxy-6-polyprenylphenol 4-hydroxylase: coq6.
Step 6: 2-Methoxy-6-all-trans-polyprenyl-1,4-benzoquinol => 5-Methoxy-2-methyl-3-(all-trans-polyprenyl)benzene-1,4-diol. S-Adenosyl-L-methionine + 2-Methoxy-6-all-trans-polyprenyl-1,4-benzoquinol <=> S-Adenosyl-L-homocysteine + 5-Methoxy-2-methyl-3-(all-trans-polyprenyl)benzene-1,4-diol (R09737, EC 2.1.1.201). Catalysed by 2-methoxy-6-polyprenyl-1,4-benzoquinol methylase: coq5 (122768956).
Step 7: 5-Methoxy-2-methyl-3-(all-trans-polyprenyl)benzene-1,4-diol <=> 2-Polyprenyl-3-methyl-6-methoxy-1,4-benzoquinone. Reaction R13456. No gene is listed for this step.
Step 8: 2-Polyprenyl-3-methyl-6-methoxy-1,4-benzoquinone => 2-Polyprenyl-3-methyl-5-hydroxy-6-methoxy-1,4-benzoquinone. 2-Polyprenyl-3-methyl-6-methoxy-1,4-benzoquinone + NADH + Oxygen <=> 2-Polyprenyl-3-methyl-5-hydroxy-6-methoxy-1,4-benzoquinone + NAD+ + H2O (R13408, EC 1.14.13.253). Catalysed by 3-demethoxyubiquinone 3-hydroxylase (NADH): coq7 (122770441).
Step 9: 2-Polyprenyl-3-methyl-5-hydroxy-6-methoxy-1,4-benzoquinone <=> Ubiquinone. 2-Polyprenyl-3-methyl-5-hydroxy-6-methoxy-1,4-benzoquinone + S-Adenosyl-L-methionine <=> Ubiquinone + S-Adenosyl-L-homocysteine (R08781, EC 2.1.1.64). Catalysed by polyprenyldihydroxybenzoate methyltransferase / 3-demethylubiquinol 3-O-methyltransferase: coq3.

## Further reactions
* 5-Methoxy-2-methyl-3-(all-trans-polyprenyl)benzene-1,4-diol => 3-Demethylubiquinol. 5-Methoxy-2-methyl-3-(all-trans-polyprenyl)benzene-1,4-diol + Reduced acceptor + Oxygen <=> 3-Demethylubiquinol + Acceptor + H2O (R12067, EC 1.14.99.60). Catalysed by 3-demethoxyubiquinol 3-hydroxylase: coq7.
* Phylloquinol => Vitamin K1 epoxide. Gla protein + Vitamin K1 epoxide + H2O <=> Gla protein precursor + Phylloquinol + CO2 + Oxygen (R05144, EC 4.1.1.90). Catalysed by vitamin K-dependent gamma-carboxylase: ggcx (122781970).
* Vitamin K1 epoxide => Phylloquinone. Phylloquinone + Oxidized dithiothreitol + H2O <=> Vitamin K1 epoxide + Dithiothreitol (R03511, EC 1.17.4.4). Catalysed by vitamin-K-epoxide reductase (warfarin-sensitive): vkorc1 (122762756), vkorc1l1 (122780047).
* Links 2-Polyprenyl-3-methyl-6-methoxy-1,4-benzoquinone and 2-Polyprenyl-3-methyl-5-hydroxy-6-methoxy-1,4-benzoquinone. 2-Polyprenyl-3-methyl-6-methoxy-1,4-benzoquinone + Reduced acceptor + Oxygen <=> 2-Polyprenyl-3-methyl-5-hydroxy-6-methoxy-1,4-benzoquinone + Acceptor + H2O (R08775, EC 1.14.13.-). Catalysed by 3-demethoxyubiquinol 3-hydroxylase: coq7.
* Menaquinol => 2,3-Epoxymenaquinone. 2,3-Epoxymenaquinone + Gla protein + H2O <=> Menaquinol + Gla protein precursor + CO2 + Oxygen (R09991, EC 4.1.1.90). Catalysed by vitamin K-dependent gamma-carboxylase: ggcx.
* 2,3-Epoxymenaquinone => Menaquinone. 2,3-Epoxymenaquinone + Dithiothreitol <=> Menaquinone + Oxidized dithiothreitol + H2O (R09992, EC 1.17.4.4). Catalysed by vitamin-K-epoxide reductase (warfarin-sensitive): vkorc1, vkorc1l1.
* L-Tyrosine => 3-(4-Hydroxyphenyl)pyruvate. L-Tyrosine + 2-Oxoglutarate <=> 3-(4-Hydroxyphenyl)pyruvate + L-Glutamate (R00734, EC 2.6.1.5). Catalysed by tyrosine aminotransferase: tat (122775529).
* 3-(4-Hydroxyphenyl)pyruvate => Homogentisate. 3-(4-Hydroxyphenyl)pyruvate + Oxygen <=> Homogentisate + CO2 (R02521, EC 1.13.11.27). Catalysed by 4-hydroxyphenylpyruvate dioxygenase: hpdb (122770074), hpda (122780067).
* 2-Hexaprenyl-3-methyl-5-hydroxy-6-methoxy-1,4-benzoquinone => Ubiquinone. 2-Hexaprenyl-3-methyl-5-hydroxy-6-methoxy-1,4-benzoquinone + S-Adenosyl-L-methionine <=> Ubiquinone-6 + S-Adenosyl-L-homocysteine (R02175, EC 2.1.1.64). Catalysed by polyprenyldihydroxybenzoate methyltransferase / 3-demethylubiquinol 3-O-methyltransferase: coq3.
* S-Adenosyl-L-methionine + 3-Demethylubiquinone-9 <=> S-Adenosyl-L-homocysteine + Ubiquinone-9 (R07235, EC 2.1.1.64). Catalysed by polyprenyldihydroxybenzoate methyltransferase / 3-demethylubiquinol 3-O-methyltransferase: coq3.
* 2-Polyprenyl-6-methoxyphenol + Oxygen <=> 2-Polyprenyl-6-methoxy-1,4-benzoquinone + H2O (R08773, EC 1.14.13.-). Catalysed by 4-hydroxy-3-polyprenylbenzoate 5-hydroxylase / 2-methoxy-6-polyprenylphenol 4-hydroxylase: coq6.
* 2-Polyprenyl-6-methoxy-1,4-benzoquinone + S-Adenosyl-L-methionine <=> 2-Polyprenyl-3-methyl-6-methoxy-1,4-benzoquinone + S-Adenosyl-L-homocysteine (R08774). Catalysed by 2-methoxy-6-polyprenyl-1,4-benzoquinol methylase: coq5.

## Modules complete in this genome
* Ubiquinone biosynthesis, eukaryotes, 4-hydroxybenzoate + polyprenyl-PP => ubiquinone (M00128)
